One subsystem of Chlorella Ohadii GEM (fayazsoleymani/c_ohadii_GEM), a genome-scale metabolic model of Chlorella ohadii: 3 reactions and 4 genes.

1. dehydroascorbate reductase, EC 1.8.5.1
   L-dehydro-ascorbate + 2 glutathione => H+ + L-ascorbate + glutathione disulfide  (endoplasmicReticulum)
   Genes: KAI7845993.1 or KAI7840070.1 or KAI7840866.1

2. NADH-monodehydroascorbate reductase, EC 1.6.5.4
   NADH + 2 monodehydroascorbate radical => H+ + NAD+ + 2 L-ascorbate  (mitochondrion)
   Genes: KAI7844381.1

3. L-ascorbate peroxidase
   2 monodehydroascorbate radical => H+ + L-ascorbate + L-dehydro-ascorbate  (cytoplasm)

Genes: KAI7845993.1, KAI7840070.1, KAI7840866.1, KAI7844381.1

Subsystem: ascorbate recycling (cytosolic)